One subsystem of Gut microbiome atlas model msp_0057, a genome-scale metabolic model of Roseburia sp. CAG:45 & sp. 2789STDY5608886 (metagenomic species pangenome msp_0057): 23 reactions.
The model file names no subsystems; reactions are grouped by the subsystem or pathway that their identifiers have in BiGG, VMH, KEGG or MetaCyc, so a group may be only a fragment of its pathway.

1. ATP:oxaloacetate carboxy-lyase (transphosphorylating), EC 4.1.1.49
   ATP + Oxaloacetate + H+ -> ADP + CO2 + Phosphoenolpyruvate  (cytosol)

2. ATP:pyruvate O2-phosphotransferase, EC 2.7.1.40
   ADP + Phosphoenolpyruvate -> ATP + Pyruvate  (cytosol)

3. pyruvate:thiamin diphosphate acetaldehydetransferase, EC 1.2.4.1, 2.2.1.6, 4.1.1.1
   Pyruvate + TPP + H+ -> CO2 + 2-Hydroxyethyl-ThPP  (cytosol)

4. (S)-Lactate:NAD+ oxidoreductase, EC 1.1.1.27
   NADH + Pyruvate + H+ -> NAD + L-Lactate  (cytosol)

5. pyruvate:ferredoxin 2-oxidoreductase (CoA-acetylating), EC 1.2.7.1
   CoA + Pyruvate + 2 Oxidizedferredoxin -> CO2 + Acetyl-CoA + 2 H+ + 2 Reducedferredoxin  (cytosol)

6. acetyl-CoA:enzyme N6-(dihydrolipoyl)lysine S-acetyltransferase, EC 2.3.1.12
   Acetyl-CoA + Dihydrolipoamide <-> CoA + S-Acetyldihydrolipoamide  (cytosol)

7. 2-Phospho-D-glycerate hydro-lyase, EC 4.2.1.11
   2-Phospho-D-glycerate <-> H2O + Phosphoenolpyruvate  (cytosol)

8. Ethanol:NAD+ oxidoreductase, EC 1.1.1.1, 1.1.1.71
   NAD + Ethanol <-> NADH + H+ + Acetaldehyde  (cytosol)

9. Acetaldehyde:NAD+ oxidoreductase, EC 1.2.1.3, 1.2.1.5
   H2O + NAD + Acetaldehyde -> NADH + Acetate + 2 H+  (cytosol)

10. alpha-D-Glucose 1-phosphate 1,6-phosphomutase, EC 5.4.2.2, 5.4.2.5
   Glucose-1-phosphate <-> D-glucose-6-phosphate  (cytosol)

11. alpha-D-Glucose 6-phosphate ketol-isomerase, EC 5.1.3.15, 5.3.1.9
   D-glucose-6-phosphate <-> beta-D-Glucose 6-phosphate  (cytosol)

12. beta-D-Glucose 6-phosphate ketol-isomerase, EC 5.3.1.9
   beta-D-Glucose 6-phosphate <-> D-fructose-6-phosphate  (cytosol)

13. D-Glyceraldehyde-3-phosphate ketol-isomerase, EC 5.3.1.1
   Glyceraldehyde3-phosphate <-> Glycerone-phosphate  (cytosol)

14. D-Glyceraldehyde-3-phosphate:NAD+ oxidoreductase(phosphorylating), EC 1.2.1.12, 1.2.1.13, 1.2.1.59
   NAD + Phosphate + Glyceraldehyde3-phosphate <-> NADH + 1,3-Bisphospho-D-glycerate  (cytosol)

15. ATP:3-phospho-D-glycerate 1-phosphotransferase, EC 2.7.2.3
   ADP + 1,3-Bisphospho-D-glycerate -> ATP + H+ + 3-Phosphoglycerate  (cytosol)

16. 2-Phospho-D-glycerate 2,3-phosphomutase, EC 5.4.2.1, 5.4.2.4
   2-Phospho-D-glycerate <-> 3-Phosphoglycerate  (cytosol)

17. alpha-D-Glucose 1-epimerase, EC 5.1.3.3
   D-Glucose <-> beta-D-Glucose  (cytosol)

18. ATP:D-glucose 6-phosphotransferase, EC 2.7.1.1, 2.7.1.2
   ATP + beta-D-Glucose -> ADP + beta-D-Glucose 6-phosphate  (cytosol)

19. Protein-N(pai)-phosphohistidine:sugar N(pai)-phosphotransferase, EC 2.7.1.69
   D-Glucose + H+ + Protein N-pros-phosphohistidine -> D-glucose-6-phosphate + Protein histidine  (cytosol)

20. Protein-N(pai)-phosphohistidine:sugar N(pai)-phosphotransferase, EC 2.7.1.69
   H+ + Salicin + Protein N-pros-phosphohistidine -> Salicin-6P + Protein histidine  (cytosol)

21. Salicin 6-phosphate glucohydrolase, EC 3.2.1.86
   H2O + Salicin-6P -> beta-D-Glucose 6-phosphate + Saligenin  (cytosol)

22. Protein-N(pai)-phosphohistidine:sugar N(pai)-phosphotransferase, EC 2.7.1.69
   H+ + Ursin + Protein N-pros-phosphohistidine -> Arbutin-6P + Protein histidine  (cytosol)

23. Arbutin 6-phosphate glucohydrolase, EC 3.2.1.86
   H2O + Arbutin-6P -> Quinol + beta-D-Glucose 6-phosphate  (cytosol)

Subsystem: Glycolysis / Gluconeogenesis